Basal cell carcinoma - Tupaia chinensis (Chinese tree shrew)
KEGG pathway tup05217
Organism: Tupaia chinensis (Chinese tree shrew) (Eukaryotes > Animals > Mammals > Scandentia)
The steps and any description are KEGG's general ones. This genome's genes are matched to them by orthology.
Class: Human Diseases > Cancer: specific types

Cancer of the skin is the most common cancer in Caucasians and basal cell carcinomas (BCC) account for 90% of all skin cancers. The vast majority of BCC cases are sporadic, though there is a rare familial syndrome basal cell nevus syndrome (BCNS, or Gorlin syndrome) that predisposes to development of BCC. In addition, there is strong epidemiological and genetic evidence that demonstrates UV exposure as a risk factor of prime importance. The development of basal cell carcinoma is associated with constitutive activation of sonic hedgehog signaling. The mutations in SMOH, PTCH1, and SHH in BCCs result in continuous activation of target genes. At a cellular level, sonic hedgehog signaling promotes cell proliferation. Mutations in TP53 are also found with high frequency (>50%) in sporadic BCC.

Interactions and regulation (reference wiring, genes placed by orthology):
- SHH inhibits PTCH1.
- TP53 has lost its interaction with CDKN1A, GADD45G/GADD45B/GADD45A, BAX, BAK1, DDB2 and POLK.
- SMO activates SUFU.
- SUFU has lost its interaction with GLI1/GLI2/GLI3.
- GLI1/GLI2/GLI3 induces expression of BMP2/BMP4, HHIP, GLI1, PTCH1/PTCH2 and WNT2B group (WNT2B, WNT2, WNT3A, WNT3, WNT4, WNT5A, WNT5B, WNT6, WNT7A, WNT7B, WNT8B, WNT8A, WNT9A, WNT9B, WNT10B, WNT10A, WNT11, WNT16, WNT1).
- WNT2B group activates FZD2 group (FZD2, FZD3, FZD4, FZD5, FZD8, FZD6, FZD7, FZD1, FZD10, FZD9).
- FZD2 group activates DVL2/DVL3/DVL1.
- DVL2/DVL3/DVL1 inhibits GSK3B.
- GSK3B inhibits CTNNB1.
- CTNNB1 activates TCF7 group (TCF7, TCF7L1, TCF7L2, LEF1).
- KIF7 binds SUFU.

Genes:
- TP53 (102503238): tumor protein p53 [K04451]
- CDKN1A (102490159): cyclin dependent kinase inhibitor 1A [K06625]
- GADD45G (102496861): growth arrest and DNA damage inducible gamma [K04402]
- GADD45B (102476523): growth arrest and DNA damage inducible beta [K04402]
- GADD45A (102502813): growth arrest and DNA damage inducible alpha [K04402]
- BAX (102471776): BCL2 associated X, apoptosis regulator [K02159]
- BAK1 (102476690): BCL2 antagonist/killer 1 [K14021]
- DDB2 (102472614): damage specific DNA binding protein 2 [K10140]
- POLK (102479454): DNA polymerase kappa [K03511; EC 2.7.7.7]
- SHH (102483981): sonic hedgehog [K11988]
- PTCH1 (102471693): patched 1 [K06225]
- SMO (102498407): smoothened, frizzled class receptor [K06226]
- KIF7 (102484063): kinesin family member 7 [K18806]
- SUFU (102499034): SUFU negative regulator of hedgehog signaling [K06229]
- GLI1 (102501300): GLI family zinc finger 1 [K16797]
- GLI2 (102500191): GLI family zinc finger 2 [K16798]
- GLI3 (102475580): GLI family zinc finger 3 [K06230]
- BMP2 (102469552): bone morphogenetic protein 2 [K21283]
- BMP4 (102497487): bone morphogenetic protein 4 [K04662]
- HHIP (102502697): hedgehog interacting protein [K06231]
- PTCH2 (102502271): patched 2 [K11101]
- WNT1 (102499190): Wnt family member 1 [K03209]
- WNT2B (102479831): Wnt family member 2B [K00182]
- WNT2 (102483867): Wnt family member 2 [K00182]
- WNT3A (102501628): Wnt family member 3A [K00312]
- WNT3 (102489001): Wnt family member 3 [K00312]
- WNT4 (102493340): Wnt family member 4 [K00408]
- WNT5A (102489573): Wnt family member 5A [K00444]
- WNT5B (102467720): Wnt family member 5B [K00444]
- WNT6 (102483667): Wnt family member 6 [K00445]
- WNT7A (102484353): Wnt family member 7A [K00572]
- WNT7B (102500004): Wnt family member 7B [K00572]
- WNT8B (102468229): Wnt family member 8B [K00714]
- WNT8A (102490209): Wnt family member 8A [K00714]
- WNT9A (102496226): Wnt family member 9A [K01064]
- WNT9B (102489417): Wnt family member 9B [K01064]
- WNT10B (102481567): Wnt family member 10B [K01357]
- WNT10A (102483253): Wnt family member 10A [K01357]
- WNT11 (102494826): Wnt family member 11 [K01384]
- WNT16 (102497530): Wnt family member 16 [K01558]
- FZD7 (102492163): frizzled class receptor 7 [K02432]
- FZD1 (102499195): frizzled class receptor 1 [K02432]
- FZD2 (102479307): frizzled class receptor 2 [K02235]
- FZD3 (102474963): frizzled class receptor 3 [K02329]
- FZD4 (102491949): frizzled class receptor 4 [K02354]
- FZD5 (102475157): frizzled class receptor 5 [K02375]
- FZD8 (102487480): frizzled class receptor 8 [K02375]
- FZD6 (102492375): frizzled class receptor 6 [K02376]
- FZD10 (102479813): frizzled class receptor 10 [K02842]
- FZD9 (102481011): frizzled class receptor 9 [K02842]
- DVL2 (102485749): dishevelled segment polarity protein 2 [K02353]
- DVL3 (102472352): dishevelled segment polarity protein 3 [K02353]
- DVL1 (102468994): dishevelled segment polarity protein 1 [K02353]
- GSK3B (102476038): glycogen synthase kinase 3 beta [K03083; EC 2.7.11.26]
- AXIN1 (102469399): axin 1 [K02157]
- AXIN2 (102493766): axin 2 [K04385]
- APC (102484859): APC, WNT signaling pathway regulator [K02085]
- APC2 (102470052): APC2, WNT signaling pathway regulator [K02085]
- CTNNB1 (102472740): catenin beta 1 [K02105]
- TCF7 (102484318): transcription factor 7 (T-cell specific, HMG-box) [K02620]
- TCF7L1 (102481394): transcription factor 7 like 1 [K04490]
- TCF7L2 (102472810): transcription factor 7 like 2 [K04491]
- LEF1 (102474621): lymphoid enhancer binding factor 1 [K04492]

Compounds on the reference map, across all species:
Cholesterol

Related pathways:
- Cell cycle; p53 signaling pathway; Wnt signaling pathway; Hedgehog signaling pathway; TGF-beta signaling pathway
